One subsystem of AGORA2 Enterobacter cloacae ERR2221156, a genome-scale metabolic model of Enterobacter cloacae ERR2221156, version 2.01: 194 reactions and 101 genes.

1. Demand for ATP, Cytosolic
   ATP + H2O => ADP + H+ + phosphate  (cytosol)

2. DNA replication
   => DNA replication  (cytosol)
   Genes: ERR2221156.contigs.RAST.CDS.2653 and unknown gene and ERR2221156.contigs.RAST.CDS.3566 and ERR2221156.contigs.RAST.CDS.415 and ERR2221156.contigs.RAST.CDS.2008 and ERR2221156.contigs.RAST.CDS.775 and ERR2221156.contigs.RAST.CDS.2005 and ERR2221156.contigs.RAST.CDS.4525 and ERR2221156.contigs.RAST.CDS.2528 and ERR2221156.contigs.RAST.CDS.3017 and ERR2221156.contigs.RAST.CDS.2007 and ERR2221156.contigs.RAST.CDS.4538 and ERR2221156.contigs.RAST.CDS.1457 and ERR2221156.contigs.RAST.CDS.917 and ERR2221156.contigs.RAST.CDS.1578 and unknown genes and ERR2221156.contigs.RAST.CDS.2379 and unknown genes and ERR2221156.contigs.RAST.CDS.4574

3. Protein biosynthesis
   => Protein biosynthesis  (cytosol)
   Genes: ERR2221156.contigs.RAST.CDS.3221 and ERR2221156.contigs.RAST.CDS.3233 and ERR2221156.contigs.RAST.CDS.4573 and ERR2221156.contigs.RAST.CDS.4743 and ERR2221156.contigs.RAST.CDS.281 and ERR2221156.contigs.RAST.CDS.283 and ERR2221156.contigs.RAST.CDS.2141 and ERR2221156.contigs.RAST.CDS.276 and ERR2221156.contigs.RAST.CDS.296 and ERR2221156.contigs.RAST.CDS.4206 and ERR2221156.contigs.RAST.CDS.274 and ERR2221156.contigs.RAST.CDS.4714 and ERR2221156.contigs.RAST.CDS.286 and ERR2221156.contigs.RAST.CDS.4401 and ERR2221156.contigs.RAST.CDS.292 and ERR2221156.contigs.RAST.CDS.2383 and ERR2221156.contigs.RAST.CDS.277 and (ERR2221156.contigs.RAST.CDS.414 or ERR2221156.contigs.RAST.CDS.3031) and ERR2221156.contigs.RAST.CDS.4214 and ERR2221156.contigs.RAST.CDS.279 and ERR2221156.contigs.RAST.CDS.785 and ERR2221156.contigs.RAST.CDS.3218 and ERR2221156.contigs.RAST.CDS.3870 and ERR2221156.contigs.RAST.CDS.272 and ERR2221156.contigs.RAST.CDS.1520 and ERR2221156.contigs.RAST.CDS.303 and ERR2221156.contigs.RAST.CDS.3775 and ERR2221156.contigs.RAST.CDS.273 and ERR2221156.contigs.RAST.CDS.463 and ERR2221156.contigs.RAST.CDS.275 and ERR2221156.contigs.RAST.CDS.3770 and ERR2221156.contigs.RAST.CDS.65 and ERR2221156.contigs.RAST.CDS.472 and ERR2221156.contigs.RAST.CDS.2648 and ERR2221156.contigs.RAST.CDS.985 and ERR2221156.contigs.RAST.CDS.288 and ERR2221156.contigs.RAST.CDS.4713 and ERR2221156.contigs.RAST.CDS.1519 and ERR2221156.contigs.RAST.CDS.473 and ERR2221156.contigs.RAST.CDS.280 and ERR2221156.contigs.RAST.CDS.919 and ERR2221156.contigs.RAST.CDS.3961 and ERR2221156.contigs.RAST.CDS.271 and ERR2221156.contigs.RAST.CDS.1219 and ERR2221156.contigs.RAST.CDS.285 and ERR2221156.contigs.RAST.CDS.2087 and ERR2221156.contigs.RAST.CDS.2227 and ERR2221156.contigs.RAST.CDS.2230 and ERR2221156.contigs.RAST.CDS.270 and ERR2221156.contigs.RAST.CDS.3774 and ERR2221156.contigs.RAST.CDS.988 and ERR2221156.contigs.RAST.CDS.294 and ERR2221156.contigs.RAST.CDS.2009 and ERR2221156.contigs.RAST.CDS.278 and (ERR2221156.contigs.RAST.CDS.1115 or ERR2221156.contigs.RAST.CDS.1855) and ERR2221156.contigs.RAST.CDS.287 and ERR2221156.contigs.RAST.CDS.3772 and ERR2221156.contigs.RAST.CDS.284 and ERR2221156.contigs.RAST.CDS.2142 and ERR2221156.contigs.RAST.CDS.3030 and ERR2221156.contigs.RAST.CDS.4694 and ERR2221156.contigs.RAST.CDS.987 and ERR2221156.contigs.RAST.CDS.243 and unknown gene and ERR2221156.contigs.RAST.CDS.2364 and ERR2221156.contigs.RAST.CDS.2987 and ERR2221156.contigs.RAST.CDS.282 and ERR2221156.contigs.RAST.CDS.3773 and ERR2221156.contigs.RAST.CDS.2814 and ERR2221156.contigs.RAST.CDS.289 and unknown gene and ERR2221156.contigs.RAST.CDS.290 and unknown gene and ERR2221156.contigs.RAST.CDS.244 and ERR2221156.contigs.RAST.CDS.462 and unknown gene and ERR2221156.contigs.RAST.CDS.245

4. RNA transcription
   => RNA transcription  (cytosol)
   Genes: unknown genes and ERR2221156.contigs.RAST.CDS.246 and ERR2221156.contigs.RAST.CDS.4558 and ERR2221156.contigs.RAST.CDS.2010 and ERR2221156.contigs.RAST.CDS.4698 and unknown gene and ERR2221156.contigs.RAST.CDS.295 and ERR2221156.contigs.RAST.CDS.2864 and ERR2221156.contigs.RAST.CDS.3219 and ERR2221156.contigs.RAST.CDS.4575 and ERR2221156.contigs.RAST.CDS.2610 and ERR2221156.contigs.RAST.CDS.247

Boundary reactions, cytosol, leaves the system: 2-(Hydroxymethyl)phenol; 4-Hydroxy-benzyl alcohol; 5-deoxyribose; 5-Methylthio-D-ribose; glycolaldehyde; Hydroquinone; 5-Deoxyadenosine; KDO(2)-lipid IV(A) with laurate.

Boundary reactions, cytosol, both ways: 4,5-dihydroxy-2,3-pentanedione; Produced biomass.

Boundary reactions, extracellular space, both ways: (S)-propane-1,2-diol; 1,5-Diaminopentane; meso-2,6-Diaminoheptanedioate; 2-Dehydro-3-deoxy-D-gluconate; (3,4-dihydroxyphenyl)acetate; 3-Hydroxyphenylacetate; 4-Aminobenzoate; L-cysteate(1-); Acetate; Acetaldehyde; N-acetyl-D-glucosamine; (R)-Acetoin; Adenosine; Adenosylcobalamin; 2-Oxoglutarate; D-alanine; L-alanine; L-alanyl-L-aspartate; L-alanyl-L-glutamine; L-alanyl-L-glutamate; L-alanylglycine; L-alanyl-L-histidine; L-alanyl-L-leucine; L-alanyl-L-threonine; Allantoin; L-arabinose; Arbutin; L-arginine; L-asparagine; arsenite; arsenate; L-aspartate; R R 2 3 Butanediol; butanesulfonate; benzoate; Benzamide; calcium(2+); Cob(I)alamin; Cob(II)alamin; Cadmium; cellobiose; L-cysteinylglycine; Choline; Citrate; Chloride; Carbon dioxide; Co2+; cytosine; Cu2+; Cytidine; 2-deoxyadenosine; Deoxycytidine; Deoxyguanosine; Diacetyl; Deoxyinosine; 2-deoxy-D-ribose; Deoxyuridine; ethanesulfonate; Ethanol; Fe2+; Fe3+; Ferrichrome; Folate; Formate; D-Fructose; L-Fucose 1-phosphate; Fumarate; D-Glucose 6-phosphate; D-Galactose; D-Galactarate; D-Galactonate; galactitol; D-Galacturonate; D-Glucosamine; glycolaldehyde; D-glucose; D-gluconate; D-glucarate(2-); D-glucuronate; L-glutamine; L-glutamate; Glycine; Glycyl-L-asparagine; Glycyl-L-aspartate; glycine betaine; Glycerol; Glycerol 3-phosphate; Gly-Cys; Glycyl-L-glutamine; Glycyl-L-glutamate; Glycylleucine; Glycyl-L-methionine; Glycylphenylalanine; Glycylproline; Glycyl-L-tyrosine; Guanosine; proton; Water; Hexadecanoate (n-C16:0); hexanesulfonate; Hg2+; L-histidine; Hypoxanthine; L-isoleucine; Inosine; Isethionic acid; potassium; D-lactate; L-lactate; Lactose; L-leucine; L-lysine; L-malate; Maltose; Maltohexaose; maltotriose; D-Mannose; D-Mannose 6-phosphate; mannotriose (beta-1,4); Melibiose; D-Methionine; L-methionine; L-methionyl-L-alanine; L-methionine-R-sulfoxide; L-Methionine Sulfoxide; magnesium; Mn2+; D-Mannitol; 3-(n-Morpholino)Propanesulfonic Acid; Menaquinone 8; methanesulfonate; Sodium; Ammonium; nickel; NMN; Nitrite; Nitrate; O2; octadecanoate (n-C18:0); Ornithine; oxalate(2-); Lead; L-phenylalanine; Protoheme; hydrogenphosphate; (R)-Pantothenate; Diphosphate; Phenylpropanoate; L-proline; Putrescine.

Boundary reactions, extracellular space, both ways: Ubiquinone-8; Raffinose; D-ribose; L-Rhamnose; Salicin; D-glucitol; D-serine; L-serine; Siroheme; sulfate; Spermidine; Stachyose; Succinate; Sucrose; sulfoacetate; Taurine; Thiamin; L-threonine; Thymidine; Trehalose; L-tryptophan; thiosulfate(2-); tetradecanoate (n-C14:0); L-tyrosine; uracil; Uridine; L-valine; Xanthine; aldehydo-D-xylose; Zinc.

Subsystem: Exchange/demand reaction